Organism: Abyssibacter profundi. Proteins placed by automatic annotation (unreviewed entries).

Sub-pathway: L-glutamate 5-semialdehyde from L-glutamate
Step 1 of 2: glutamate 5-kinase (EC 2.7.2.11). Genes: proB (DEH80_02315, A0A363UPH5)
  L-glutamate + ATP = L-glutamyl 5-phosphate + ADP [RHEA:14877]
Step 2 of 2: glutamate-5-semialdehyde dehydrogenase (EC 1.2.1.41). Genes: proA (DEH80_03320, A0A363UNH9)
  L-glutamate 5-semialdehyde + phosphate + NADP(+) = L-glutamyl 5-phosphate + NADPH + H(+) [RHEA:19541]

Sub-pathway: L-proline from L-glutamate 5-semialdehyde
Step 1 of 1: pyrroline-5-carboxylate reductase (EC 1.5.1.2). Genes: proC (DEH80_04040, A0A363UNS6)
  L-proline + NADP(+) = (S)-1-pyrroline-5-carboxylate + NADPH + 2 H(+) [RHEA:14109]
  L-proline + NAD(+) = (S)-1-pyrroline-5-carboxylate + NADH + 2 H(+) [RHEA:14105]

Pathway: L-proline biosynthesis (amino-acid biosynthesis) in Abyssibacter profundi.
